Organism: Steinernema glaseri. Proteins placed by automatic annotation (unreviewed entries).

Sub-pathway: 5,6,7,8-tetrahydrofolate from 7,8-dihydrofolate
Step 1 of 1: dihydrofolate reductase (EC 1.5.1.3). Genes: A0A1I7ZH95
  (6S)-5,6,7,8-tetrahydrofolate + NADP(+) = 7,8-dihydrofolate + NADPH + H(+) [RHEA:15009]

Not placed at a step:
Other members. Genes: A0A1I7Y4X9

Pathway: tetrahydrofolate biosynthesis (cofactor biosynthesis) in Steinernema glaseri.
